A KEGG organism pathway
Organism: Scardovia inopinata (Prokaryotes > Bacteria > Actinomycetota > Scardovia)
Genes are placed on KEGG's reference pathway by orthology. The organism may not use every step.

Reactions
  L-Tyrosine <=> 3-(4-Hydroxyphenyl)pyruvate. L-Tyrosine + 2-Oxoglutarate <=> 3-(4-Hydroxyphenyl)pyruvate + L-Glutamate (R00734, EC 2.6.1.1, 2.6.1.9). Catalysed by aspartate aminotransferase: SCIP_1120; histidinol-phosphate aminotransferase: SCIP_0256.
  Prephenate => 3-(4-Hydroxyphenyl)pyruvate. Prephenate + NAD+ <=> 3-(4-Hydroxyphenyl)pyruvate + CO2 + NADH + H+ (R01728, EC 1.3.1.12). Catalysed by prephenate dehydrogenase: SCIP_0811.

The pathway described above: Novobiocin biosynthesis - Scardovia inopinata
KEGG pathway sij00401
Class: Metabolism > Biosynthesis of other secondary metabolites
